Organism: Mus musculus
Category: Protein Pathway / Gene Regulatory; Kinase Signaling
Propagated by homology from PW091851

Description
The nuclear entry of clock gene products is required to establish the negative feed back loop- a key step in proper circadian rhythm. Heterodimerization of clock proteins PER and CRY is required for translocation to the nucleus. Nuclear entry of PER can be regulated by mammalian casein kinase I (CK1). Once in the nucleus, PER and CRY proteins appear to differentially inhibit the transactivation by CLOCK/BMAL1. Proteins like REV-ERBa and DEC also regulate the transcriptional activation by CLOCK/BMAL1. In addition, CRY, PER, and BMAL1-CLOCK play bidirectional roles in transcription resulting in interactivating feedback loops. The expression of BMAL1 and CLOCK can be upregulated by CRY and PER. Such loops are believed to be important in the stability and persistence of circadian rhythm.

Reactions and transport
1. Transport: Period circadian protein homolog 1 (Mus musculus)_Cryptochrome-1 (Mus musculus) (Per1, Cry1) [Nucleus] => Period circadian protein homolog 1 (Mus musculus)_Cryptochrome-1 (Mus musculus) (Per1, Cry1) [Cytoplasm]

Regulation
[Casein kinase I isoform epsilon:Phosphate] activates (+) [Period circadian protein homolog 1:Phosphate]
[Period circadian protein homolog 1:Cryptochrome-1] activates (+) [Period circadian protein homolog 1:Phosphate]
BMAL1/CLOCK complex activates (+) BMAL1/CLOCK complex
[Period circadian protein homolog 1:Cryptochrome-1] inhibits (-) BMAL1/CLOCK complex (Clock, Npr1)

Proteins
Circadian locomoter output cycles protein kaput (Clock, O08785); Atrial natriuretic peptide receptor 1 (Npr1, P18293); Period circadian protein homolog 1 (Per1, B1ASX0); Casein kinase I isoform epsilon (Csnk1e, Q8R389); Cryptochrome-1 (Cry1, P97784)

Metabolites
Phosphate

References
PMID 10857746, PMID 9856465, PMID 15148313, PMID 9801304, PMID 16141072, PMID 15489334, PMID 10640823, PMID 10848614, PMID 1973687, PMID 7838126, PMID 9405681

Pathway: Circadian Rhythms (SMP0119374, PW120597)